Inositol phosphate metabolism in Salmo salar
Subsystem of 8030 (GEMsforTrophicLevels), a genome-scale metabolic model of Salmo salar. It holds 93 reactions and 242 genes.

- 5-pp-inspP5 + H2O -> H+ + myo-inositol-hexakisphosphate + Pi in the nucleus. HMR_7654 (EC 2.7.4.21), encoded by LOC106584645 or LOC106565564 or ENSSSAG00000042858 or LOC106587746 or ppip5k1a or ENSSSAG00000066880 or ip6k2 or LOC106561102 or ppip5k2 or ENSSSAG00000080873 or ENSSSAG00000081684.
- 1D-myo-inositol-1,3,4,6-tetrakisphosphate + ATP -> 1D-myo-inositol-1,3,4,5,6-pentakisphosphate + ADP + H+ in the nucleus. HMR_8800 (EC 2.7.1.151), encoded by ENSSSAG00000073550 or ENSSSAG00000077139.
- 1D-myo-inositol-bisdiphosphate-tetrakisphosphate + 2 H2O -> 1D-myo-inositol-1,3,4,5,6-pentakisphosphate + H+ + Pi + PPi in the nucleus. HMR_8836 (EC 2.7.4.21), encoded by LOC106584645 or LOC106565564 or ENSSSAG00000042858 or LOC106587746 or ppip5k1a or ENSSSAG00000066880 or ip6k2 or LOC106561102 or ppip5k2 or ENSSSAG00000080873 or ENSSSAG00000081684.
- ATP + 1-phosphatidyl-1D-myo-inositol-4-phosphate -> ADP + H+ + 1-phosphatidyl-1D-myo-inositol-3,4-bisphosphate in the endoplasmic reticulum. Phosphatidylinositol 4-Phosphate 3-Kinase, Endoplasmic Reticulum (EC 2.7.1.68), encoded by LOC106565096 or LOC106583503. PMID 9830063.
- H2O + PI pool -> 1,2-diacylglycerol-LD-PI pool + H+ + inositol-1-phosphate in the cytosol. HMR_0663 (EC 3.1.4.11), encoded by LOC106608514 or LOC106610872 or LOC106599624 or LOC106605271 or plcg1 or LOC106578971 or plcg2 or plcd4b or LOC106607244 or LOC106578106 or ENSSSAG00000044956 or ENSSSAG00000050747 or LOC106582372 or LOC106577205 or ENSSSAG00000054383 or ENSSSAG00000054398 or LOC106575211 or ENSSSAG00000063853 or LOC106572832 or ENSSSAG00000067733 or plcd3b or LOC106571556 or ENSSSAG00000068725 or LOC106600791 or ENSSSAG00000069190 or LOC106608062 or LOC106586132 or ENSSSAG00000073957 or LOC106569808 or LOC106582018 or LOC106574281 or ENSSSAG00000078912. PMID 11509606, 7356635.
- inositol-1-phosphate -> glucose-6-phosphate in the cytosol. HMR_4308 (EC 5.5.1.4), encoded by ino1a or LOC106574492. PMID 12941308.
- glucose-6-phosphate -> 1D-myo-inositol-3-phosphate in the cytosol. HMR_6572 (EC 5.5.1.4), encoded by ino1a or LOC106574492.
- 1D-myo-inositol-3-phosphate + H2O -> inositol + Pi in the cytosol. HMR_6571 (EC 3.1.3.25), encoded by ENSSSAG00000051395 or impa2 or LOC100380569 or ENSSSAG00000073192 or ENSSSAG00000078465.
- inositol + O2 -> glucuronate + H+ + H2O in the cytosol. HMR_6539 (EC 1.13.99.1), encoded by ENSSSAG00000064272. PMID 15504367, 2226462, 6822903.
- H2O + inositol-1-phosphate -> inositol + Pi in the cytosol. HMR_6540 (EC 3.1.3.25), encoded by ENSSSAG00000051395 or impa2 or LOC100380569 or ENSSSAG00000073192 or ENSSSAG00000078465. PMID 1319157, 2829849, 2906139, 2999094.
- ATP + PI pool -> 1-phosphatidyl-1D-myo-inositol-3-phosphate + ADP + H+ in the cytosol. HMR_6542 (EC 2.7.1.137), encoded by pik3c3 or LOC106577844.
- 1-phosphatidyl-1D-myo-inositol-3-phosphate + H2O -> PI pool + Pi in the cytosol. HMR_6543 (EC 3.1.3.64), encoded by ENSSSAG00000050987 or mtmr12 or mtm1. PMID 7556092.
- ATP + PI pool -> 1-phosphatidyl-1D-myo-inositol-4-phosphate + ADP + H+ in the cytosol. HMR_6546 (EC 2.7.1.67), encoded by ENSSSAG00000000997 or LOC106591729 or pi4k2a or LOC106599237 or ENSSSAG00000040161 or ENSSSAG00000040449 or ENSSSAG00000047238 or ENSSSAG00000062209 or LOC106588340 or LOC106612942. PMID 7556092.
- 1-phosphatidyl-1D-myo-inositol-4-phosphate + H2O -> PI pool + Pi in the cytosol. HMR_6547 (EC 3.1.3.-), encoded by ENSSSAG00000001567 or LOC106604534 or ENSSSAG00000006428 or LOC106583633 or zgc:77752 or pmpca or fig4a or ENSSSAG00000009231 or LOC106599133 or ENSSSAG00000015459 or ENSSSAG00000024217 or LOC106581340 or inpp5f or LOC106561707 or LOC106589044 or LOC106584720 or ENSSSAG00000051651 or LOC106590572 or LOC100306801 or ENSSSAG00000052950 or LOC106573039 or ENSSSAG00000054421 or LOC106568899 or ctdspl2a or snapc1a or plpp6 or ENSSSAG00000057671 or LOC106613137 or ENSSSAG00000064015 or ENSSSAG00000064763 or ENSSSAG00000065123 or ENSSSAG00000065228 or LOC106580017 or ENSSSAG00000066217 or ENSSSAG00000068525 or plppr5b or ENSSSAG00000069003 or LOC106587242 or ENSSSAG00000070984 or LOC106570660 or ENSSSAG00000071658 or LOC106565250 or mtmr8 or LOC106562148 or ENSSSAG00000075411 or mtmr7a or mtmr6 or ENSSSAG00000078879. PMID 7556092.
- ATP + PI pool -> 1-phosphatidyl-1D-myo-inositol-5-phosphate + ADP + H+ in the cytosol. HMR_6579 (EC 2.7.1.68), encoded by ENSSSAG00000037850 or LOC106600149 or ENSSSAG00000047408 or LOC106575371 or LOC106569459 or LOC106588159 or pip5k1ca or LOC106573576 or LOC106585038 or ENSSSAG00000069625 or pip5k1ba or LOC106585448 or LOC106580411 or sh3glb2a or ENSSSAG00000081538. PMID 9211928, 10231032, 11493657, 10358929.
- 1-phosphatidyl-1D-myo-inositol-5-phosphate + ATP -> ADP + H+ + phosphatidylinositol-4,5-bisphosphate in the cytosol. HMR_6554 (EC 2.7.1.149), encoded by LOC106564947 or pi42b or LOC106572589 or LOC106565451 or ENSSSAG00000070605 or LOC106567076 or LOC106590533. PMID 9356448, 7567999, 11756679, 9295334, 7556092.
- H2O + phosphatidylinositol-4,5-bisphosphate -> 1-phosphatidyl-1D-myo-inositol-4-phosphate + Pi in the cytosol. HMR_6552 (EC 3.1.3.36), encoded by LOC106604433 or ENSSSAG00000007081 or LOC106580015 or ENSSSAG00000010029 or LOC106583242 or inpp5e or ENSSSAG00000070412.
- 1-phosphatidyl-1D-myo-inositol-4-phosphate + ATP -> 1-phosphatidyl-1D-myo-inositol-3,4-bisphosphate + ADP + H+ in the cytosol. HMR_6548 (EC 2.7.1.154), encoded by ((LOC106584631 or LOC106561080) and (LOC106565096 or LOC106583503)) or ENSSSAG00000005939 or ENSSSAG00000025531 or pik3r5 or ENSSSAG00000054389 or LOC106601370 or LOC106564678.
- 1-phosphatidyl-1D-myo-inositol-3,4-bisphosphate + H2O -> 1-phosphatidyl-1D-myo-inositol-3-phosphate + Pi in the cytosol. 1-Phosphatidyl-1D-Myo-Inositol-3, 4-Bisphosphate 4-Phosphohydrolase (EC 3.1.3.66), encoded by LOC106610235 or ENSSSAG00000031267 or ENSSSAG00000039780 or LOC106578188 or ENSSSAG00000054024 or ENSSSAG00000054870 or inpp4aa or ENSSSAG00000076738 or LOC106581879 or ENSSSAG00000080899.
- 1-phosphatidyl-1D-myo-inositol-3-phosphate + ATP -> 1-phosphatidyl-myo-inositol-3,5-bisphosphate + ADP + H+ in the cytosol. HMR_6544 (EC 2.7.1.150), encoded by LOC106586374 or LOC100380630. PMID 9211928, 10231032, 11493657, 10358929.
- 1-phosphatidyl-myo-inositol-3,5-bisphosphate + H2O -> 1-phosphatidyl-1D-myo-inositol-3-phosphate + Pi in the cytosol. HMR 6545 (EC 3.1.3.-), encoded by ENSSSAG00000001567 or LOC106604534 or ENSSSAG00000006428 or LOC106583633 or zgc:77752 or pmpca or fig4a or ENSSSAG00000009231 or LOC106599133 or ENSSSAG00000015459 or ENSSSAG00000024217 or LOC106581340 or inpp5f or LOC106561707 or LOC106589044 or LOC106584720 or ENSSSAG00000051651 or LOC106590572 or LOC100306801 or ENSSSAG00000052950 or LOC106573039 or ENSSSAG00000054421 or LOC106568899 or LOC106612185 or ctdspl2a or snapc1a or plpp6 or ENSSSAG00000057671 or ENSSSAG00000057678 or LOC106613137 or ENSSSAG00000064015 or ENSSSAG00000064122 or ENSSSAG00000064763 or ENSSSAG00000065123 or ENSSSAG00000065228 or LOC106580017 or ENSSSAG00000066217 or ENSSSAG00000068525 or LOC106604272 or plppr5b or ENSSSAG00000069003 or LOC106587242 or ENSSSAG00000070984 or LOC106570660 or ENSSSAG00000071658 or LOC106565250 or mtmr8 or asb12a or LOC106562148 or ENSSSAG00000075411 or mtmr7a or mtmr6 or ENSSSAG00000078879.
- 1-phosphatidyl-1D-myo-inositol-3-phosphate + ATP -> 1-phosphatidyl-1D-myo-inositol-3,4-bisphosphate + ADP + H+ in the cytosol. HMR_8813 (EC 2.7.1.68), encoded by ENSSSAG00000037850 or LOC106600149 or ENSSSAG00000047408 or LOC106575371 or LOC106569459 or LOC106588159 or pip5k1ca or LOC106573576 or LOC106585038 or ENSSSAG00000069625 or pip5k1ba or LOC106585448 or LOC106580411 or sh3glb2a or ENSSSAG00000081538.
- 1-phosphatidyl-1D-myo-inositol-3,4-bisphosphate + H2O -> 1-phosphatidyl-1D-myo-inositol-4-phosphate + Pi in the cytosol. Phosphatidylinositol-3, 4, 5-Trisphosphate 3-Phosphatase (EC 3.1.3.67), encoded by ENSSSAG00000002016 or tpte or ENSSSAG00000029802 or LOC106589390 or ptenb.
- 1-phosphatidyl-1D-myo-inositol-4-phosphate + ATP -> ADP + H+ + phosphatidylinositol-4,5-bisphosphate in the cytosol. HMR_6551 (EC 2.7.1.68), encoded by ENSSSAG00000037850 or LOC106600149 or ENSSSAG00000047408 or LOC106575371 or LOC106569459 or LOC106588159 or pip5k1ca or LOC106573576 or LOC106585038 or ENSSSAG00000069625 or pip5k1ba or LOC106585448 or LOC106580411 or sh3glb2a or ENSSSAG00000081538.
- H2O + phosphatidylinositol-4,5-bisphosphate -> 1-phosphatidyl-1D-myo-inositol-5-phosphate + Pi in the cytosol. HMR_6553 (EC 3.1.3.78), encoded by pip4p1b or pip4p2 or LOC106570754 or ENSSSAG00000081141 or LOC106600488.
- 1-phosphatidyl-1D-myo-inositol-5-phosphate + H2O -> PI pool + Pi in the cytosol. Phosphatidylinositol-3, 4, 5-Trisphosphate 3-Phosphatase (EC 3.1.3.67), encoded by ENSSSAG00000002016 or tpte or ENSSSAG00000029802 or LOC106589390 or ptenb. PMID 7556092, 9367831.
- 1-phosphatidyl-1D-myo-inositol-5-phosphate + ATP -> 1-phosphatidyl-myo-inositol-3,5-bisphosphate + ADP + H+ in the cytosol. HMR_6587 (EC 2.7.1.137), encoded by pik3c3 or LOC106577844. PMID 9211928, 9043658, 11493657, 10358929.
- 1-phosphatidyl-1D-myo-inositol-5-phosphate + ATP -> ADP + H+ + phosphatidylinositol-3,5-bisphosphate in the cytosol. HMR_8824 (EC 2.7.1.137), encoded by pik3c3 or LOC106577844.
- H2O + phosphatidylinositol-3,5-bisphosphate -> 1-phosphatidyl-1D-myo-inositol-5-phosphate + Pi in the cytosol. HMR_6591 (EC 3.1.3.-), encoded by ENSSSAG00000001567 or LOC106604534 or ENSSSAG00000006428 or LOC106583633 or zgc:77752 or pmpca or fig4a or ENSSSAG00000009231 or LOC106599133 or ENSSSAG00000015459 or ENSSSAG00000024217 or LOC106581340 or inpp5f or LOC106561707 or LOC106589044 or LOC106584720 or ENSSSAG00000051651 or LOC106590572 or LOC100306801 or ENSSSAG00000052950 or LOC106573039 or ENSSSAG00000054421 or LOC106568899 or ctdspl2a or snapc1a or plpp6 or ENSSSAG00000057671 or LOC106613137 or ENSSSAG00000064015 or ENSSSAG00000064763 or ENSSSAG00000065123 or ENSSSAG00000065228 or LOC106580017 or ENSSSAG00000066217 or ENSSSAG00000068525 or plppr5b or ENSSSAG00000069003 or LOC106587242 or ENSSSAG00000070984 or LOC106570660 or ENSSSAG00000071658 or LOC106565250 or mtmr8 or LOC106562148 or ENSSSAG00000075411 or mtmr7a or mtmr6 or ENSSSAG00000078879. PMID 7556092.
- ATP + phosphatidylinositol-3,5-bisphosphate -> ADP + H+ + phosphatidylinositol-3,4,5-trisphosphate in the cytosol. 1-Phosphatidylinositol-4-Phosphate 5-Kinase (EC 2.7.1.68), encoded by ENSSSAG00000037850 or LOC106600149 or ENSSSAG00000047408 or LOC106575371 or LOC106569459 or LOC106588159 or pip5k1ca or LOC106573576 or LOC106585038 or ENSSSAG00000069625 or pip5k1ba or LOC106585448 or LOC106580411 or sh3glb2a or ENSSSAG00000081538. PMID 9211928, 10231032, 11493657, 10358929.
- H2O + phosphatidylinositol-3,4,5-trisphosphate -> phosphatidylinositol-4,5-bisphosphate + Pi in the cytosol. HMR_6556 (EC 3.1.3.67), encoded by ENSSSAG00000002016 or tpte or ENSSSAG00000029802 or LOC106589390 or ptenb.
- ATP + phosphatidylinositol-4,5-bisphosphate -> ADP + H+ + phosphatidylinositol-3,4,5-trisphosphate in the cytosol. HMR_6555 (EC 2.7.1.153), encoded by ((LOC106568747 or LOC106598808 or pik3ca) and (LOC106563018 or LOC106587034 or pik3r1)) or ENSSSAG00000005939 or LOC106607060 or pik3cd or ENSSSAG00000025531 or pik3r5 or ENSSSAG00000043927 or LOC106581359 or ENSSSAG00000046420 or LOC106600405 or LOC106609208 or LOC106613635 or ENSSSAG00000060477 or LOC106613172 or ENSSSAG00000061443 or ENSSSAG00000065423 or LOC106601370 or LOC106568949 or LOC106576084 or LOC106569403 or ENSSSAG00000075378 or LOC106564678 or LOC106599005 or LOC106560529.
- H2O + phosphatidylinositol-3,4,5-trisphosphate -> 1-phosphatidyl-1D-myo-inositol-3,4-bisphosphate + Pi in the cytosol. HMR_6557 (EC 3.1.3.-), encoded by ENSSSAG00000001567 or LOC106604534 or ENSSSAG00000006428 or LOC106583633 or zgc:77752 or pmpca or fig4a or ENSSSAG00000009231 or LOC106599133 or ENSSSAG00000015459 or ENSSSAG00000024217 or LOC106581340 or inpp5f or LOC106561707 or LOC106589044 or LOC106584720 or ENSSSAG00000051651 or LOC106590572 or LOC100306801 or ENSSSAG00000052950 or LOC106573039 or ENSSSAG00000054421 or LOC106568899 or LOC106612185 or ctdspl2a or snapc1a or plpp6 or ENSSSAG00000057671 or ENSSSAG00000057678 or LOC106613137 or ENSSSAG00000064015 or ENSSSAG00000064122 or ENSSSAG00000064763 or ENSSSAG00000065123 or ENSSSAG00000065228 or LOC106580017 or ENSSSAG00000066217 or ENSSSAG00000068525 or LOC106604272 or plppr5b or ENSSSAG00000069003 or LOC106587242 or ENSSSAG00000070984 or LOC106570660 or ENSSSAG00000071658 or LOC106565250 or mtmr8 or asb12a or LOC106562148 or ENSSSAG00000075411 or mtmr7a or mtmr6 or ENSSSAG00000078879. PMID 7556092.
- 1-phosphatidyl-1D-myo-inositol-3,4-bisphosphate + ATP -> ADP + H+ + phosphatidylinositol-3,4,5-trisphosphate in the cytosol. HMR_6592 (EC 2.7.1.68), encoded by ENSSSAG00000037850 or LOC106600149 or ENSSSAG00000047408 or LOC106575371 or LOC106569459 or LOC106588159 or pip5k1ca or LOC106573576 or LOC106585038 or ENSSSAG00000069625 or pip5k1ba or LOC106585448 or LOC106580411 or sh3glb2a or ENSSSAG00000081538. PMID 9211928, 10231032, 11493657, 10358929.
- H2O + phosphatidylinositol-3,4,5-trisphosphate -> phosphatidylinositol-3,5-bisphosphate + Pi in the cytosol. Phosphatidylinositol-3, 4, 5-Trisphosphate 3-Phosphatase (EC 3.1.3.67), encoded by ENSSSAG00000002016 or tpte or ENSSSAG00000029802 or LOC106589390 or ptenb. PMID 7556092.
- H2O + phosphatidylinositol-4,5-bisphosphate -> 1,2-diacylglycerol-LD-PI pool + D-myo-inositol-1,4,5-trisphosphate + H+ in the cytosol. HMR_6559 (EC 3.1.4.11), encoded by LOC106608514 or LOC106610872 or LOC106599624 or LOC106605271 or plcg1 or LOC106578971 or plcg2 or plcd4b or LOC106607244 or LOC106578106 or ENSSSAG00000044956 or ENSSSAG00000050747 or LOC106582372 or LOC106577205 or ENSSSAG00000054383 or ENSSSAG00000054398 or LOC106575211 or ENSSSAG00000063853 or LOC106572832 or ENSSSAG00000067733 or plcd3b or LOC106571556 or ENSSSAG00000068725 or LOC106600791 or ENSSSAG00000069190 or LOC106608062 or LOC106586132 or ENSSSAG00000073957 or LOC106569808 or LOC106582018 or LOC106574281 or ENSSSAG00000078912.
- D-myo-inositol-1,4,5-trisphosphate + H2O -> 1D-myo-inositol-1,4-bisphosphate + Pi in the cytosol. HMR_6560 (EC 3.1.3.56), encoded by inpp5a or inpp5kb or LOC106564838 or ENSSSAG00000050128 or skip or LOC106576776 or LOC106580790 or ENSSSAG00000072852 or ENSSSAG00000078377.
- 1D-myo-inositol-1,4-bisphosphate + H2O -> 1D-myo-inositol-4-phosphate + Pi in the cytosol. HMR_6561 (EC 3.1.3.57), encoded by inpp or LOC106583335.
- 1D-myo-inositol-4-phosphate + H2O -> inositol + Pi in the cytosol. HMR_6562 (EC 3.1.3.25), encoded by ENSSSAG00000051395 or impa2 or LOC100380569 or ENSSSAG00000073192 or ENSSSAG00000078465.
- 1D-myo-inositol-1,4-bisphosphate + H2O -> inositol-1-phosphate + Pi in the cytosol. HMR_8806, no gene assigned.
- ATP + D-myo-inositol-1,4,5-trisphosphate -> 1D-myo-inositol-1,3,4,5-tetrakisphosphate + ADP + H+ in the cytosol. HMR_6563 (EC 2.7.1.127), encoded by ENSSSAG00000002658 or ENSSSAG00000004828 or itpkca or itpka or itpkb or ENSSSAG00000070978 or LOC106571433.
- 1D-myo-inositol-1,3,4,5-tetrakisphosphate + H2O -> D-myo-inositol-1,4,5-trisphosphate + Pi in the cytosol. HMR_6564 (EC 3.1.3.62), encoded by ENSSSAG00000069077 or ENSSSAG00000078612 or LOC106577007.
- ATP + D-myo-inositol-1,4,5-trisphosphate -> 1D-myo-inositol-1,4,5,6-tetrakisphosphate + ADP + H+ in the cytosol. HMR_6573 (EC 2.7.1.151), encoded by ENSSSAG00000073550 or ENSSSAG00000077139.
- 1D-myo-inositol-1,4,5,6-tetrakisphosphate + ATP -> 1D-myo-inositol-1,3,4,5,6-pentakisphosphate + ADP + H+ in the cytosol. HMR_6574 (EC 2.7.1.151), encoded by ENSSSAG00000073550 or ENSSSAG00000077139.
- 1D-myo-inositol-1,3,4,5,6-pentakisphosphate + ADP + H+ <-> 1D-myo-inositol-3,4,5,6-tetrakisphosphate + ATP in the cytosol. HMR_6575 (EC 2.7.1.134), encoded by LOC106597151 or ENSSSAG00000014105 or itpk1a.
- 1D-myo-inositol-1,3,4,5,6-pentakisphosphate + ATP -> ADP + H+ + myo-inositol-hexakisphosphate in the cytosol. HMR_6576 (EC 2.7.1.158), encoded by ippk or LOC106566244.
- ATP + myo-inositol-hexakisphosphate -> 5-pp-inspP5 + ADP in the cytosol. HMR_7652 (EC 2.7.4.21), encoded by LOC106584645 or LOC106565564 or ENSSSAG00000042858 or LOC106587746 or ppip5k1a or ENSSSAG00000066880 or ip6k2 or LOC106561102 or ppip5k2 or ENSSSAG00000080873 or ENSSSAG00000081684.
- 5-pp-inspP5 + H2O -> H+ + myo-inositol-hexakisphosphate + Pi in the cytosol. HMR_7655 (EC 3.6.1.52), encoded by ENSSSAG00000006770 or nudt4a or ENSSSAG00000030488 or LOC106576398 or LOC106572341 or ENSSSAG00000055797 or ENSSSAG00000065581 or ENSSSAG00000074177.
- 5-pp-inspP5 + ATP -> 1D-myo-inositol-bisdiphosphate-tetrakisphosphate + ADP in the cytosol. HMR_7656 (EC 2.7.4.24), encoded by LOC106584645 or LOC106587746 or ppip5k1a or LOC106561102 or ppip5k2.
- 1D-myo-inositol-bisdiphosphate-tetrakisphosphate + 2 H2O -> 1D-myo-inositol-1,3,4,5,6-pentakisphosphate + H+ + Pi + PPi in the cytosol. HMR_8835 (EC 2.7.4.21), encoded by LOC106584645 or LOC106565564 or ENSSSAG00000042858 or LOC106587746 or ppip5k1a or ENSSSAG00000066880 or ip6k2 or LOC106561102 or ppip5k2 or ENSSSAG00000080873 or ENSSSAG00000081684.
- 1D-myo-inositol-1,3,4,5,6-pentakisphosphate + H2O -> 1D-myo-inositol-1,4,5,6-tetrakisphosphate + Pi in the cytosol. HMR_10067, encoded by ENSSSAG00000073550 or ENSSSAG00000077139.
- 1D-myo-inositol-1,4,5,6-tetrakisphosphate + H2O -> D-myo-inositol-1,4,5-trisphosphate + Pi in the cytosol. HMR_10068, no gene assigned.
- 1D-myo-inositol-1,3,4,5-tetrakisphosphate + H2O -> 1D-myo-inositol-1,3,4-trisphosphate + Pi in the cytosol. HMR_6565 (EC 3.1.3.56, 3.1.3.86), encoded by inpp5a or inpp5kb or LOC106564838 or ENSSSAG00000047169 or ENSSSAG00000050128 or LOC106560606 or skip or LOC106576776 or LOC106580790 or ENSSSAG00000072852 or ENSSSAG00000078377.
- 1D-myo-inositol-1,3,4-trisphosphate + ATP -> 1D-myo-inositol-1,3,4,5-tetrakisphosphate + ADP + H+ in the cytosol. HMR_6566 (EC 2.7.1.159), encoded by LOC106597151 or ENSSSAG00000014105 or itpk1a.
- 1D-myo-inositol-1,3,4-trisphosphate + ATP -> 1D-myo-inositol-1,3,4,6-tetrakisphosphate + ADP + H+ in the cytosol. HMR_6567 (EC 2.7.1.159), encoded by LOC106597151 or ENSSSAG00000014105 or itpk1a.
- 1D-myo-inositol-1,3,4,6-tetrakisphosphate + ATP -> 1D-myo-inositol-1,3,4,5,6-pentakisphosphate + ADP + H+ in the cytosol. HMR_6568 (EC 2.7.1.140), encoded by ENSSSAG00000073550 or ENSSSAG00000077139.
- 1D-myo-inositol-1,3,4-trisphosphate + H2O -> 1D-myo-inositol-3,4-bisphosphate + Pi in the cytosol. HMR_6569 (EC 3.1.3.57), encoded by inpp or LOC106583335.
- 1D-myo-inositol-3,4-bisphosphate + H2O -> 1D-myo-inositol-3-phosphate + Pi in the cytosol. HMR_6570 (EC 3.1.3.66), encoded by LOC106610235 or ENSSSAG00000031267 or ENSSSAG00000039780 or LOC106578188 or ENSSSAG00000054024 or ENSSSAG00000054870 or inpp4aa or ENSSSAG00000076738 or LOC106581879 or ENSSSAG00000080899.
- 1D-myo-inositol-1,3,4-trisphosphate + H2O -> inositol-1,3-bisphosphate + Pi in the cytosol. HMR_8801, no gene assigned.
- H2O + inositol-1,3-bisphosphate -> inositol-1-phosphate + Pi in the cytosol. HMR_8802, encoded by ENSSSAG00000050987 or mtm1.
- 1-phosphatidyl-1D-myo-inositol-4-phosphate + H2O -> 1,2-diacylglycerol-LD-PI pool + 1D-myo-inositol-1,4-bisphosphate + H+ in the cytosol. HMR_8822 (EC 3.1.4.11), encoded by LOC106608514 or LOC106610872 or LOC106599624 or LOC106605271 or plcg1 or LOC106578971 or plcg2 or plcd4b or LOC106607244 or LOC106578106 or ENSSSAG00000044956 or ENSSSAG00000050747 or LOC106582372 or LOC106577205 or ENSSSAG00000054383 or ENSSSAG00000054398 or LOC106575211 or ENSSSAG00000063853 or LOC106572832 or ENSSSAG00000067733 or plcd3b or LOC106571556 or ENSSSAG00000068725 or LOC106600791 or ENSSSAG00000069190 or LOC106608062 or LOC106586132 or ENSSSAG00000073957 or LOC106569808 or LOC106582018 or LOC106574281 or ENSSSAG00000078912.
- 1-phosphatidyl-1D-myo-inositol-3-phosphate + ATP -> ADP + H+ + phosphatidylinositol-3,5-bisphosphate in the cytosol. HMR_8815 (EC 2.7.1.68), encoded by ENSSSAG00000037850 or LOC106600149 or ENSSSAG00000047408 or LOC106575371 or LOC106569459 or LOC106588159 or pip5k1ca or LOC106573576 or LOC106585038 or ENSSSAG00000069625 or pip5k1ba or LOC106585448 or LOC106580411 or sh3glb2a or ENSSSAG00000081538.
- ATP + PI pool -> 1-phosphatidyl-1D-myo-inositol-5-phosphate + ADP + H+ in the Golgi apparatus. 1-Phosphatidylinositol-4-Phosphate 5-Kinase (EC 2.7.1.68), encoded by ENSSSAG00000037850 or LOC106600149 or ENSSSAG00000047408 or LOC106575371 or LOC106569459 or LOC106588159 or pip5k1ca or LOC106573576 or LOC106585038 or ENSSSAG00000069625 or pip5k1ba or LOC106585448 or LOC106580411 or sh3glb2a or ENSSSAG00000081538. PMID 9211928, 10231032, 11493657, 10358929.
- 1-phosphatidyl-1D-myo-inositol-5-phosphate + H2O -> PI pool + Pi in the Golgi apparatus. Phosphatidylinositol-3, 4, 5-Trisphosphate 3-Phosphatase (EC 3.1.3.67), encoded by ENSSSAG00000002016 or tpte or ENSSSAG00000029802 or LOC106589390 or ptenb. PMID 7556092, 9367831.
- 1-phosphatidyl-1D-myo-inositol-5-phosphate + ATP -> 1-phosphatidyl-myo-inositol-3,5-bisphosphate + ADP + H+ in the Golgi apparatus. HMR_6588 (EC 2.7.1.137), encoded by pik3c3 or LOC106577844. PMID 9211928, 9043658, 11493657, 10358929.
- ATP + PI pool -> 1-phosphatidyl-1D-myo-inositol-5-phosphate + ADP + H+ in the endoplasmic reticulum. HMR_6581 (EC 2.7.1.68), encoded by ENSSSAG00000037850 or LOC106600149 or ENSSSAG00000047408 or LOC106575371 or LOC106569459 or LOC106588159 or pip5k1ca or LOC106573576 or LOC106585038 or ENSSSAG00000069625 or pip5k1ba or LOC106585448 or LOC106580411 or sh3glb2a or ENSSSAG00000081538. PMID 9211928, 10231032, 11493657, 10358929.
- 1-phosphatidyl-1D-myo-inositol-5-phosphate + H2O -> PI pool + Pi in the endoplasmic reticulum. HMR_6585 (EC 3.1.3.67), encoded by ENSSSAG00000002016 or tpte or ENSSSAG00000029802 or LOC106589390 or ptenb. PMID 7556092, 9367831.
- ATP + PI pool -> 1-phosphatidyl-1D-myo-inositol-3-phosphate + ADP + H+ in the endoplasmic reticulum. HMR_8827 (EC 2.7.1.154), encoded by ((LOC106584631 or LOC106561080) and (LOC106565096 or LOC106583503)) or ENSSSAG00000054389.
- 1-phosphatidyl-1D-myo-inositol-5-phosphate + ATP -> 1-phosphatidyl-myo-inositol-3,5-bisphosphate + ADP + H+ in the endoplasmic reticulum. HMR_6589 (EC 2.7.1.137), encoded by pik3c3 or LOC106577844. PMID 9211928, 9043658, 11493657, 10358929.
- 1-phosphatidyl-1D-myo-inositol-5-phosphate + ATP -> ADP + H+ + phosphatidylinositol-3,5-bisphosphate in the endoplasmic reticulum. HMR_8825 (EC 2.7.1.154), encoded by ((LOC106584631 or LOC106561080) and (LOC106565096 or LOC106583503)) or ENSSSAG00000054389.
- 1D-myo-inositol-1,3,4,5-tetrakisphosphate + ATP -> 1D-myo-inositol-1,3,4,5,6-pentakisphosphate + ADP + H+ in the nucleus. HMR_8799 (EC 2.7.1.151), encoded by ENSSSAG00000073550 or ENSSSAG00000077139.
- 1D-myo-inositol-1,4,5,6-tetrakisphosphate + ATP -> 1D-myo-inositol-1,3,4,5,6-pentakisphosphate + ADP + H+ in the nucleus. HMR_8803 (EC 2.7.1.151), encoded by ENSSSAG00000073550 or ENSSSAG00000077139.
- ATP + D-myo-inositol-1,4,5-trisphosphate -> 1D-myo-inositol-1,4,5,6-tetrakisphosphate + ADP + H+ in the nucleus. HMR_8804 (EC 2.7.1.151), encoded by ENSSSAG00000073550 or ENSSSAG00000077139.
- ATP + D-myo-inositol-1,4,5-trisphosphate -> 1D-myo-inositol-1,3,4,5-tetrakisphosphate + ADP + H+ in the nucleus. HMR_8805 (EC 2.7.1.151), encoded by ENSSSAG00000073550 or ENSSSAG00000077139.
- H2O + phosphatidylinositol-3,4,5-trisphosphate -> phosphatidylinositol-4,5-bisphosphate + Pi in the nucleus. HMR_8807 (EC 3.1.3.67), encoded by ENSSSAG00000002016 or ENSSSAG00000029802 or LOC106589390 or ptenb.
- ATP + phosphatidylinositol-4,5-bisphosphate -> ADP + H+ + phosphatidylinositol-3,4,5-trisphosphate in the nucleus. HMR_8816, encoded by pik3cd or LOC106581359 or LOC106568747 or LOC106609208 or ENSSSAG00000060477 or LOC106613172 or ENSSSAG00000061443 or LOC106598808 or pik3ca or LOC106576084.
- H2O + phosphatidylinositol-3,4,5-trisphosphate -> 1-phosphatidyl-1D-myo-inositol-3,4-bisphosphate + Pi in the nucleus. HMR_8808, encoded by LOC106581340 or ENSSSAG00000047169 or LOC106560606 or ENSSSAG00000064763.
- 1-phosphatidyl-1D-myo-inositol-3,4-bisphosphate + H2O -> 1-phosphatidyl-1D-myo-inositol-4-phosphate + Pi in the nucleus. HMR_8809, encoded by ENSSSAG00000050987 or mtm1.
- 1-phosphatidyl-1D-myo-inositol-4-phosphate + ATP -> 1-phosphatidyl-1D-myo-inositol-3,4-bisphosphate + ADP + H+ in the nucleus. HMR_8819, encoded by ((LOC106584631 or LOC106561080) and (LOC106565096 or LOC106583503)) or ENSSSAG00000054389.
- 1-phosphatidyl-1D-myo-inositol-3,4-bisphosphate + H2O -> 1-phosphatidyl-1D-myo-inositol-3-phosphate + Pi in the nucleus. HMR_8810, encoded by LOC106610235 or ENSSSAG00000031267 or ENSSSAG00000039780 or LOC106578188 or ENSSSAG00000054024 or ENSSSAG00000054870 or inpp4aa or ENSSSAG00000076738 or LOC106581879 or ENSSSAG00000080899.
- 1-phosphatidyl-1D-myo-inositol-3-phosphate + H2O -> PI pool + Pi in the nucleus. HMR_8812, encoded by ENSSSAG00000050987 or mtm1.
- ATP + PI pool -> 1-phosphatidyl-1D-myo-inositol-3-phosphate + ADP + H+ in the nucleus. HMR_8829, encoded by pik3c3 or LOC106577844.
- 1-phosphatidyl-1D-myo-inositol-3-phosphate + ATP -> 1-phosphatidyl-1D-myo-inositol-3,4-bisphosphate + ADP + H+ in the nucleus. HMR_8814, encoded by ENSSSAG00000037850 or LOC106600149 or ENSSSAG00000047408 or LOC106575371 or LOC106569459 or LOC106588159 or pip5k1ca or LOC106573576 or LOC106585038 or ENSSSAG00000069625 or pip5k1ba or LOC106585448 or LOC106580411 or sh3glb2a or ENSSSAG00000081538.
- 1-phosphatidyl-1D-myo-inositol-3,4-bisphosphate + ATP -> ADP + H+ + phosphatidylinositol-3,4,5-trisphosphate in the nucleus. HMR_8811, encoded by ENSSSAG00000037850 or LOC106600149 or ENSSSAG00000047408 or LOC106575371 or LOC106569459 or LOC106588159 or pip5k1ca or LOC106573576 or LOC106585038 or ENSSSAG00000069625 or pip5k1ba or LOC106585448 or LOC106580411 or sh3glb2a or ENSSSAG00000081538.
- ATP + PI pool -> 1-phosphatidyl-1D-myo-inositol-4-phosphate + ADP + H+ in the nucleus. HMR_8830, encoded by ENSSSAG00000000997 or LOC106591729 or pi4k2a or LOC106599237 or ENSSSAG00000040161 or ENSSSAG00000040449 or ENSSSAG00000047238 or ENSSSAG00000062209 or LOC106588340 or LOC106612942.
- 1-phosphatidyl-1D-myo-inositol-4-phosphate + H2O -> PI pool + Pi in the nucleus. HMR_8820, no gene assigned.
- ATP + PI pool -> 1-phosphatidyl-1D-myo-inositol-5-phosphate + ADP + H+ in the nucleus. HMR_8831, encoded by ENSSSAG00000037850 or LOC106600149 or ENSSSAG00000047408 or LOC106575371 or LOC106569459 or LOC106588159 or pip5k1ca or LOC106573576 or LOC106585038 or ENSSSAG00000069625 or pip5k1ba or LOC106585448 or LOC106580411 or sh3glb2a or ENSSSAG00000081538.
- 1-phosphatidyl-1D-myo-inositol-5-phosphate + ATP -> ADP + H+ + phosphatidylinositol-4,5-bisphosphate in the nucleus. HMR_8826, encoded by LOC106564947 or pi42b or LOC106572589 or LOC106565451 or ENSSSAG00000070605 or LOC106567076 or LOC106590533.
- H2O + phosphatidylinositol-4,5-bisphosphate -> 1-phosphatidyl-1D-myo-inositol-4-phosphate + Pi in the nucleus. HMR_8817, encoded by LOC106604433 or ENSSSAG00000007081 or LOC106580015 or ENSSSAG00000010029 or LOC106583242 or inpp5e or ENSSSAG00000070412.
- 1-phosphatidyl-1D-myo-inositol-4-phosphate + ATP -> ADP + H+ + phosphatidylinositol-4,5-bisphosphate in the nucleus. HMR_8821, encoded by ENSSSAG00000037850 or LOC106600149 or ENSSSAG00000047408 or LOC106575371 or LOC106569459 or LOC106588159 or pip5k1ca or LOC106573576 or LOC106585038 or ENSSSAG00000069625 or pip5k1ba or LOC106585448 or LOC106580411 or sh3glb2a or ENSSSAG00000081538.
- H2O + phosphatidylinositol-4,5-bisphosphate -> D-myo-inositol-1,4,5-trisphosphate + H+ + 1,2-diacylglycerol-LD-PI pool in the nucleus. HMR_8818 (EC 3.1.4.11), encoded by LOC106608514 or LOC106610872 or LOC106599624 or plcg1 or LOC106578971 or plcg2 or plcd4b or LOC106607244 or LOC106578106 or ENSSSAG00000044956 or LOC106577205 or ENSSSAG00000054383 or ENSSSAG00000054398 or LOC106575211 or ENSSSAG00000063853 or ENSSSAG00000067733 or plcd3b or LOC106571556 or LOC106600791 or LOC106608062 or LOC106586132 or ENSSSAG00000073957 or LOC106569808 or LOC106574281.
- 1-phosphatidyl-1D-myo-inositol-4-phosphate + H2O -> 1D-myo-inositol-1,4-bisphosphate + H+ + 1,2-diacylglycerol-LD-PI pool in the nucleus. HMR_8823 (EC 3.1.4.11), encoded by LOC106599624 or LOC106571556 or LOC106608062.
- H2O + PI pool -> H+ + inositol-1-phosphate + 1,2-diacylglycerol-LD-PI pool in the nucleus. HMR_8833 (EC 3.1.4.11), encoded by LOC106599624 or LOC106571556 or LOC106608062.

Genes: LOC106608514, LOC106610872, LOC106599624, LOC106605271, plcg1, LOC106578971, plcg2, plcd4b, LOC106607244, LOC106578106, ENSSSAG00000044956, ENSSSAG00000050747, LOC106582372, LOC106577205, ENSSSAG00000054383, ENSSSAG00000054398, LOC106575211, ENSSSAG00000063853, LOC106572832, ENSSSAG00000067733, plcd3b, LOC106571556, ENSSSAG00000068725, LOC106600791, ENSSSAG00000069190, LOC106608062, LOC106586132, ENSSSAG00000073957, LOC106569808, LOC106582018, LOC106574281, ENSSSAG00000078912, ino1a, LOC106574492, ENSSSAG00000064272, ENSSSAG00000051395, impa2, LOC100380569, ENSSSAG00000073192, ENSSSAG00000078465, pik3c3, LOC106577844, ENSSSAG00000050987, mtmr12, mtm1, LOC106586374, LOC100380630, ENSSSAG00000001567, LOC106604534, ENSSSAG00000006428, LOC106583633, zgc:77752, pmpca, fig4a, ENSSSAG00000009231, LOC106599133, ENSSSAG00000015459, ENSSSAG00000024217, LOC106581340, inpp5f, LOC106561707, LOC106589044, LOC106584720, ENSSSAG00000051651, LOC106590572, LOC100306801, ENSSSAG00000052950, LOC106573039, ENSSSAG00000054421, LOC106568899, LOC106612185, ctdspl2a, snapc1a, plpp6, ENSSSAG00000057671, ENSSSAG00000057678, LOC106613137, ENSSSAG00000064015, ENSSSAG00000064122, ENSSSAG00000064763, ENSSSAG00000065123, ENSSSAG00000065228, LOC106580017, ENSSSAG00000066217, ENSSSAG00000068525, LOC106604272, plppr5b, ENSSSAG00000069003, LOC106587242, ENSSSAG00000070984, LOC106570660, ENSSSAG00000071658, LOC106565250, mtmr8, asb12a, LOC106562148, ENSSSAG00000075411, mtmr7a, mtmr6, ENSSSAG00000078879, ENSSSAG00000000997, LOC106591729, pi4k2a, LOC106599237, ENSSSAG00000040161, ENSSSAG00000040449, ENSSSAG00000047238, ENSSSAG00000062209, LOC106588340, LOC106612942, LOC106584631, LOC106561080, LOC106565096, LOC106583503, ENSSSAG00000005939, ENSSSAG00000025531, pik3r5, ENSSSAG00000054389, LOC106601370, LOC106564678, LOC106610235, ENSSSAG00000031267, ENSSSAG00000039780, LOC106578188, ENSSSAG00000054024, ENSSSAG00000054870, inpp4aa, ENSSSAG00000076738, LOC106581879, ENSSSAG00000080899, ENSSSAG00000002016, tpte, ENSSSAG00000029802, LOC106589390, ptenb, ENSSSAG00000037850, LOC106600149, ENSSSAG00000047408, LOC106575371, LOC106569459, LOC106588159, pip5k1ca, LOC106573576, LOC106585038, ENSSSAG00000069625, pip5k1ba, LOC106585448, LOC106580411, sh3glb2a, ENSSSAG00000081538, LOC106604433, ENSSSAG00000007081, LOC106580015, ENSSSAG00000010029, LOC106583242, inpp5e, ENSSSAG00000070412, pip4p1b, pip4p2, LOC106570754, ENSSSAG00000081141, LOC106600488, LOC106564947, pi42b, LOC106572589, LOC106565451, ENSSSAG00000070605, LOC106567076, LOC106590533, LOC106568747, LOC106598808, pik3ca, LOC106563018, LOC106587034, pik3r1, LOC106607060, pik3cd, ENSSSAG00000043927, LOC106581359, ENSSSAG00000046420, LOC106600405, LOC106609208, LOC106613635, ENSSSAG00000060477, LOC106613172, ENSSSAG00000061443, ENSSSAG00000065423, LOC106568949, LOC106576084, LOC106569403, ENSSSAG00000075378, LOC106599005, LOC106560529, inpp5a, inpp5kb, LOC106564838, ENSSSAG00000050128, skip, LOC106576776, LOC106580790, ENSSSAG00000072852, ENSSSAG00000078377, inpp, LOC106583335, ENSSSAG00000002658, ENSSSAG00000004828, itpkca, itpka, itpkb, ENSSSAG00000070978, LOC106571433, ENSSSAG00000069077, ENSSSAG00000078612, LOC106577007, ENSSSAG00000047169, LOC106560606, LOC106597151, ENSSSAG00000014105, itpk1a, ENSSSAG00000073550, ENSSSAG00000077139, ippk, LOC106566244, LOC106584645, LOC106565564, ENSSSAG00000042858, LOC106587746, ppip5k1a, ENSSSAG00000066880, ip6k2, LOC106561102, ppip5k2, ENSSSAG00000080873, ENSSSAG00000081684, ENSSSAG00000006770, nudt4a, ENSSSAG00000030488, LOC106576398, LOC106572341, ENSSSAG00000055797, ENSSSAG00000065581, ENSSSAG00000074177